Organism: Actinomyces gaoshouyii. Proteins placed by automatic annotation (unreviewed entries).

Sub-pathway: IMP from 5-formamido-1-(5-phospho-D-ribosyl)imidazole-4-carboxamide
Step 1 of 1: IMP cyclohydrolase (EC 3.5.4.10); phosphoribosylaminoimidazolecarboxamide formyltransferase (EC 2.1.2.3). Genes: purH (GCM10011612_08220, A0A8H9H818)
  IMP + H2O = 5-formamido-1-(5-phospho-D-ribosyl)imidazole-4-carboxamide [RHEA:18445]
  (6R)-10-formyltetrahydrofolate + 5-amino-1-(5-phospho-beta-D-ribosyl)imidazole-4-carboxamide = 5-formamido-1-(5-phospho-D-ribosyl)imidazole-4-carboxamide + (6S)-5,6,7,8-tetrahydrofolate [RHEA:22192]

Sub-pathway: N(1)-(5-phospho-D-ribosyl)glycinamide from 5-phospho-alpha-D-ribose 1-diphosphate
Step 1 of 2: amidophosphoribosyltransferase (EC 2.4.2.14). Genes: purF (GCM10011612_04340, A0A8H9LIA2)
  5-phospho-beta-D-ribosylamine + L-glutamate + diphosphate = 5-phospho-alpha-D-ribose 1-diphosphate + L-glutamine + H2O [RHEA:14905]
Step 2 of 2: phosphoribosylamine--glycine ligase (EC 6.3.4.13). Genes: purD (GCM10011612_04120, A0A8H9HBZ0)
  5-phospho-beta-D-ribosylamine + glycine + ATP = N(1)-(5-phospho-beta-D-ribosyl)glycinamide + ADP + phosphate + H(+) [RHEA:17453]

Sub-pathway: N(2)-formyl-N(1)-(5-phospho-D-ribosyl)glycinamide from N(1)-(5-phospho-D-ribosyl)glycinamide (10-formyl THF route)
Step 1 of 1: phosphoribosylglycinamide formyltransferase 1 (EC 2.1.2.2). Genes: purN (GCM10011612_13830, A0A8H9HAH4)
  N(1)-(5-phospho-beta-D-ribosyl)glycinamide + (6R)-10-formyltetrahydrofolate = N(2)-formyl-N(1)-(5-phospho-beta-D-ribosyl)glycinamide + (6S)-5,6,7,8-tetrahydrofolate + H(+) [RHEA:15053]

Sub-pathway: N(2)-formyl-N(1)-(5-phospho-D-ribosyl)glycinamide from N(1)-(5-phospho-D-ribosyl)glycinamide (formate route)
Step 1 of 1: phosphoribosylglycinamide formyltransferase 2 (EC 6.3.1.21). Genes: purT (GCM10011612_10850, A0A8H9H8G3)
  N(1)-(5-phospho-beta-D-ribosyl)glycinamide + formate + ATP = N(2)-formyl-N(1)-(5-phospho-beta-D-ribosyl)glycinamide + ADP + phosphate + H(+) [RHEA:24829]

Sub-pathway: 5-amino-1-(5-phospho-D-ribosyl)imidazole from N(2)-formyl-N(1)-(5-phospho-D-ribosyl)glycinamide
Step 1 of 2: phosphoribosylformylglycinamidine synthase (EC 6.3.5.3). Genes: purS (GCM10011612_04160, A0A8H9H7N8), purL (GCM10011612_04200, A0A8H9LI07)
  N(2)-formyl-N(1)-(5-phospho-beta-D-ribosyl)glycinamide + L-glutamine + ATP + H2O = 2-formamido-N(1)-(5-O-phospho-beta-D-ribosyl)acetamidine + L-glutamate + ADP + phosphate + H(+) [RHEA:17129]
Step 1 of 2: phosphoribosylformylglycinamidine synthase (EC 6.3.5.3); glutaminase (EC 3.5.1.2). Genes: purQ (GCM10011612_04170, A0A8H9H732)
  N(2)-formyl-N(1)-(5-phospho-beta-D-ribosyl)glycinamide + L-glutamine + ATP + H2O = 2-formamido-N(1)-(5-O-phospho-beta-D-ribosyl)acetamidine + L-glutamate + ADP + phosphate + H(+) [RHEA:17129]
  L-glutamine + H2O = L-glutamate + NH4(+) [RHEA:15889]
Step 2 of 2: phosphoribosylformylglycinamidine cyclo-ligase (EC 6.3.3.1). Genes: purM (GCM10011612_04350, A0A8H9LI12)
  2-formamido-N(1)-(5-O-phospho-beta-D-ribosyl)acetamidine + ATP = 5-amino-1-(5-phospho-beta-D-ribosyl)imidazole + ADP + phosphate + H(+) [RHEA:23032]

Sub-pathway: 5-amino-1-(5-phospho-D-ribosyl)imidazole-4-carboxylate from 5-amino-1-(5-phospho-D-ribosyl)imidazole (N5-CAIR route)
Step 1 of 2: 5-(carboxyamino)imidazole ribonucleotide synthase (EC 6.3.4.18). Genes: purK (GCM10011612_05250, A0A8H9LI43)
  5-amino-1-(5-phospho-beta-D-ribosyl)imidazole + hydrogencarbonate + ATP = 5-carboxyamino-1-(5-phospho-D-ribosyl)imidazole + ADP + phosphate + 2 H(+) [RHEA:19317]
Step 2 of 2: 5-(carboxyamino)imidazole ribonucleotide mutase (EC 5.4.99.18). Genes: purE (GCM10011612_05260, A0A8H9LKX6)
  5-carboxyamino-1-(5-phospho-D-ribosyl)imidazole + H(+) = 5-amino-1-(5-phospho-D-ribosyl)imidazole-4-carboxylate [RHEA:13193]

Sub-pathway: 5-amino-1-(5-phospho-D-ribosyl)imidazole-4-carboxamide from 5-amino-1-(5-phospho-D-ribosyl)imidazole-4-carboxylate
Step 1 of 2: phosphoribosylaminoimidazolesuccinocarboxamide synthase (EC 6.3.2.6). Genes: purC (GCM10011612_04130, A0A8H9H7P1)
  5-amino-1-(5-phospho-D-ribosyl)imidazole-4-carboxylate + L-aspartate + ATP = (2S)-2-[5-amino-1-(5-phospho-beta-D-ribosyl)imidazole-4-carboxamido]succinate + ADP + phosphate + 2 H(+) [RHEA:22628]

Sub-pathway: formate from 10-formyl-5,6,7,8-tetrahydrofolate
Step 1 of 1: formyltetrahydrofolate deformylase (EC 3.5.1.10). Genes: purU (GCM10011612_07630, A0A8H9LEK3)
  (6R)-10-formyltetrahydrofolate + H2O = (6S)-5,6,7,8-tetrahydrofolate + formate + H(+) [RHEA:19833]

Pathway: IMP biosynthesis via de novo pathway (purine metabolism) in Actinomyces gaoshouyii.
